MapMan bin: Coenzyme metabolism > molybdenum cofactor biosynthesis > molybdopterin biosynthesis > molybdopterin synthase complex > catalytic component CNX6
Species: Selaginella moellendorffii
Database: MapMan bin assignment (PLAZA 5.0)
Identifier: 7.1.2.2.1
Parent bin: Coenzyme metabolism > molybdenum cofactor biosynthesis > molybdopterin biosynthesis > molybdopterin synthase complex

Genes assigned to this bin (1):
- SMO119G0082
